Mureine biosynthesis in Solibaculum mannosilyticum 12CBH8

Genome GCF_015140235.1 (Clostridia); 11 of 11 orthologous groups present.

- MurA, UDP-N-acetylglucosamine enolpyruvyl transferase (COG0766; EC 2.5.1.7): C12CBH8_RS03310 (WP_090266495.1, 427 aa), C12CBH8_RS07900 (WP_090264199.1, 417 aa)
- MurB, UDP-N-acetylmuramate dehydrogenase (COG0812; 1.3.1.98): C12CBH8_RS08710 (WP_246441421.1, 306 aa)
- MurC, UDP-N-acetylmuramate-alanine ligase (COG0773; EC 6.3.2.8): C12CBH8_RS06030 (WP_099321990.1, 464 aa)
- MurD, UDP-N-acetylmuramoylalanine-D-glutamate ligase (COG0771; EC 6.3.2.9): C12CBH8_RS11765 (WP_215533293.1, 462 aa)
- MurE, UDP-N-acetylmuramyl tripeptide synthase (COG0769; EC 6.3.2.13): C12CBH8_RS07925 (WP_147624525.1, 479 aa), C12CBH8_RS10850 (WP_215533218.1, 494 aa)
- MurF, UDP-N-acetylmuramyl pentapeptide synthase (COG0770; EC 6.3.2.10): C12CBH8_RS07920 (WP_215532950.1, 456 aa)
- Rfe, UDP-N-acetylmuramyl pentapeptide phosphotransferase/UDP-N-acetylglucosamine-1-phosphate transferase (COG0472; EC 2.7.8.13): C12CBH8_RS07915 (WP_090264204.1, 337 aa)
- MurG, UDP-N-acetylglucosamine:LPS N-acetylglucosamine transferase (COG0707; EC 2.4.1.227): C12CBH8_RS07905 (WP_090264200.1, 375 aa)
- MurI, Glutamate racemase (COG0796; EC 5.1.1.3): C12CBH8_RS07185 (WP_215532880.1, 283 aa)
- DdlA, D-alanine-D-alanine ligase (COG1181; EC 6.3.2.4): C12CBH8_RS07180 (WP_215532879.1, 355 aa)
- Alr, Alanine racemase (COG0787; EC 5.1.1.1): C12CBH8_RS00625 (WP_215533351.1, 350 aa), C12CBH8_RS09030 (WP_215533060.1, 402 aa)
